Protein translocation > peroxisome > PEX19 insertion system > PEX3-recruiting component PEX16
Asparagus officinalis, MapMan bin assignment (PLAZA 5.0)

Identifier: 23.4.2.3
Parent bin: Protein translocation > peroxisome > PEX19 insertion system

Genes assigned to this bin (1):
- evm.TU.AsparagusV1_01.1137.V1.1
